Metabolic network rhea_BOMMO of Bombyx mori (Silk moth): one group of reactions.

- alpha,alpha-trehalase: alpha-D-glucose + beta-D-glucose <=> alpha,alpha-trehalose + H2O [generic compartment 1]. Genes: LOC693027

Group: Hydrolases: glycosylases (EC 3.2)
